Target: Pdlim4
Organism: Mus musculus (translated from human by orthology)
Evidence: text mining, prediction, high-throughput screens or automatic expansion of pathway diagrams; not curated as such by hand
Identifier: P70271
Protein name: PDZ and LIM domain protein 4

Text-mined or predicted regulation:
1. Cdk1 (Cyclin-dependent kinase 1) acts on Pdlim4 [NetworKIN; PMID 17570479]
2. Gsk3b (Glycogen synthase kinase-3 beta) acts on Pdlim4 [NetworKIN; PMID 17570479]
3. Mapk14 (Mitogen-activated protein kinase 14) acts on Pdlim4 [NetworKIN; PMID 17570479]
4. Transcription factors without a cited paper, each regulates transcription of Pdlim4: Ctcf, Fos [PAZAR, DoRothEA confidence D]; Egr1 [HOCOMOCO, PAZAR, DoRothEA confidence C]; Epas1 [ReMap, DoRothEA confidence D]